Pathway: Diterpenoid biosynthesis - Primulina eburnea
KEGG pathway pebu00904
Organism: Primulina eburnea (Eukaryotes > Plants > Eudicots > African violet family)
Projected from a reference pathway through KEGG orthologs, so not all of it need apply to this organism.
Class: Metabolism > Metabolism of terpenoids and polyketides

Gibberellin A12 biosynthesis, plants, GAPP => GA12 (module M00927, complete in this genome):
1. Geranylgeranyl diphosphate <=> ent-Copalyl diphosphate (R02068, EC 5.5.1.13). Catalysed by ent-copalyl diphosphate synthase: 140804064, 140838071.
2. ent-Copalyl diphosphate => ent-Kaurene. ent-Copalyl diphosphate <=> ent-Kaurene + Diphosphate (R05092, EC 4.2.3.19). Catalysed by ent-kaurene synthase: 140836852, 140836854.
3. ent-Kaurene => Kaur-16-en-18-ol. ent-Kaurene + [Reduced NADPH---hemoprotein reductase] + Oxygen <=> Kaur-16-en-18-ol + [Oxidized NADPH---hemoprotein reductase] + H2O (R06291, EC 1.14.14.86). Catalysed by ent-kaurene oxidase: 140808136, 140817033.
4. Kaur-16-en-18-ol => Kaur-16-en-18-al. Kaur-16-en-18-ol + [Reduced NADPH---hemoprotein reductase] + Oxygen <=> Kaur-16-en-18-al + [Oxidized NADPH---hemoprotein reductase] + 2 H2O (R06292, EC 1.14.14.86). Catalysed by ent-kaurene oxidase: 140808136, 140817033.
5. Kaur-16-en-18-al => Kaur-16-en-18-oic acid. Kaur-16-en-18-al + [Reduced NADPH---hemoprotein reductase] + Oxygen <=> Kaur-16-en-18-oic acid + [Oxidized NADPH---hemoprotein reductase] + H2O (R06293, EC 1.14.14.86). Catalysed by ent-kaurene oxidase: 140808136, 140817033.
6. Kaur-16-en-18-oic acid => ent-7alpha-Hydroxykaur-16-en-19-oic acid. Kaur-16-en-18-oic acid + [Reduced NADPH---hemoprotein reductase] + Oxygen <=> ent-7alpha-Hydroxykaur-16-en-19-oic acid + [Oxidized NADPH---hemoprotein reductase] + H2O (R06294, EC 1.14.14.107). Catalysed by ent-kaurenoic acid monooxygenase: 140809787, 140822086.
7. ent-7alpha-Hydroxykaur-16-en-19-oic acid => Gibberellin A12 aldehyde. ent-7alpha-Hydroxykaur-16-en-19-oic acid + [Reduced NADPH---hemoprotein reductase] + Oxygen <=> Gibberellin A12 aldehyde + [Oxidized NADPH---hemoprotein reductase] + 2 H2O (R06295, EC 1.14.14.107). Catalysed by ent-kaurenoic acid monooxygenase: 140809787, 140822086.
8. Gibberellin A12 aldehyde => Gibberellin A12. Gibberellin A12 aldehyde + [Reduced NADPH---hemoprotein reductase] + Oxygen <=> Gibberellin A12 + [Oxidized NADPH---hemoprotein reductase] + H2O (R06297, EC 1.14.14.107). Catalysed by ent-kaurenoic acid monooxygenase: 140809787, 140822086.

Gibberellin A4/A1 biosynthesis, plants, GA12/GA53 => GA4/GA1 (module M00928, complete in this genome):
1. Gibberellin A12 => Gibberellin A15 open lactone. Gibberellin A12 + 2-Oxoglutarate + Oxygen <=> Gibberellin A15 open lactone + Succinate + CO2 (R06322, EC 1.14.11.12). Catalysed by gibberellin-44 dioxygenase: 140804713, 140808281, 140809056, 140810777, 140810924, 140821551, 140824805, 140837666, 140840572.
2. Gibberellin A15 open lactone => Gibberellin A24. Gibberellin A15 open lactone + 2-Oxoglutarate + Oxygen <=> Gibberellin A24 + Succinate + CO2 + H2O (R06323, EC 1.14.11.12). Catalysed by gibberellin-44 dioxygenase: 140804713, 140808281, 140809056, 140810777, 140810924, 140821551, 140824805, 140837666, 140840572.
3. Gibberellin A24 => Gibberellin A9. Gibberellin A24 <=> Gibberellin A9 + CO2 (R06326, EC 1.14.11.12). Catalysed by gibberellin-44 dioxygenase: 140804713, 140808281, 140809056, 140810777, 140810924, 140821551, 140824805, 140837666, 140840572.
4. Gibberellin A9 => Gibberellin A4. Gibberellin A9 + 2-Oxoglutarate + Oxygen <=> Gibberellin A4 + Succinate + CO2 (R06336, EC 1.14.11.15). Catalysed by gibberellin 3beta-dioxygenase: 140802916, 140804429, 140819279, 140822289, 140831537.
5. New starting compound: Gibberellin A53 => Gibberellin A44 diacid. Gibberellin A53 + 2-Oxoglutarate + Oxygen <=> Gibberellin A44 diacid + Succinate + CO2 (R05097, EC 1.14.11.12). Catalysed by gibberellin-44 dioxygenase: 140804713, 140808281, 140809056, 140810777, 140810924, 140821551, 140824805, 140837666, 140840572.
6. Gibberellin A44 diacid => Gibberellin A19. Gibberellin A44 diacid + 2-Oxoglutarate + Oxygen <=> Gibberellin A19 + Succinate + CO2 + H2O (R03806, EC 1.14.11.12). Catalysed by gibberellin-44 dioxygenase: 140804713, 140808281, 140809056, 140810777, 140810924, 140821551, 140824805, 140837666, 140840572.
7. Gibberellin A19 => Gibberellin A20. Gibberellin A19 + 2 2-Oxoglutarate + 2 Oxygen <=> Gibberellin A20 + 3 CO2 + 2 Succinate + H2O (R03807, EC 1.14.11.12). Catalysed by gibberellin-44 dioxygenase: 140804713, 140808281, 140809056, 140810777, 140810924, 140821551, 140824805, 140837666, 140840572.
8. Gibberellin A20 => Gibberellin A1. Gibberellin A20 + 2-Oxoglutarate + Oxygen <=> Gibberellin A1 + Succinate + CO2 (R03009, EC 1.14.11.15). Catalysed by gibberellin 3beta-dioxygenase: 140802916, 140804429, 140819279, 140822289, 140831537.

Further reactions:
  Geranylgeranyl diphosphate <=> (E,E)-Geranyllinalool. Geranylgeranyl diphosphate + H2O <=> (E,E)-Geranyllinalool + Diphosphate (R10533, EC 4.2.3.144). Catalysed by geranyllinalool synthase: 140836031.
  ent-7alpha-Hydroxykaur-16-en-19-oic acid => 6beta,7beta-Dihydroxykaurenoic acid. ent-7alpha-Hydroxykaur-16-en-19-oic acid + [Reduced NADPH---hemoprotein reductase] + Oxygen <=> 6beta,7beta-Dihydroxykaurenoic acid + [Oxidized NADPH---hemoprotein reductase] + H2O (R06296, EC 1.14.14.107). Catalysed by ent-kaurenoic acid monooxygenase: 140809787, 140822086.
  Gibberellin A4 => Gibberellin A34. Gibberellin A4 + 2-Oxoglutarate + Oxygen <=> Gibberellin A34 + Succinate + CO2 (R06338, EC 1.14.11.13). Catalysed by gibberellin 2beta-dioxygenase: 140803655, 140812259, 140813216, 140814927, 140815197, 140815328, 140818653, 140821255, 140822349, 140829743, 140829922, 140830862, 140835773, 140836007, 140837732.
  Gibberellin A34 <=> Gibberellin A34-catabolite (R06342, EC 1.14.11.13). Catalysed by gibberellin 2beta-dioxygenase: 140803655, 140812259, 140813216, 140814927, 140815197, 140815328, 140818653, 140821255, 140822349, 140829743, 140829922, 140830862, 140835773, 140836007, 140837732.
  Gibberellin A1 => Gibberellin A8. Gibberellin A1 + 2-Oxoglutarate + Oxygen <=> Gibberellin A8 + Succinate + CO2 (R03008, EC 1.14.11.13). Catalysed by gibberellin 2beta-dioxygenase: 140803655, 140812259, 140813216, 140814927, 140815197, 140815328, 140818653, 140821255, 140822349, 140829743, 140829922, 140830862, 140835773, 140836007, 140837732.
  Gibberellin A8 <=> Gibberellin A8-catabolite (R06345, EC 1.14.11.13). Catalysed by gibberellin 2beta-dioxygenase: 140803655, 140812259, 140813216, 140814927, 140815197, 140815328, 140818653, 140821255, 140822349, 140829743, 140829922, 140830862, 140835773, 140836007, 140837732.
  Gibberellin A20 => Gibberellin A29. Gibberellin A20 + 2-Oxoglutarate + Oxygen <=> Gibberellin A29 + Succinate + CO2 (R03809, EC 1.14.11.13). Catalysed by gibberellin 2beta-dioxygenase: 140803655, 140812259, 140813216, 140814927, 140815197, 140815328, 140818653, 140821255, 140822349, 140829743, 140829922, 140830862, 140835773, 140836007, 140837732.
  Gibberellin A29 <=> Gibberellin A29-catabolite (R06344, EC 1.14.11.13). Catalysed by gibberellin 2beta-dioxygenase: 140803655, 140812259, 140813216, 140814927, 140815197, 140815328, 140818653, 140821255, 140822349, 140829743, 140829922, 140830862, 140835773, 140836007, 140837732.
  Gibberellin A9 => Gibberellin A51. Gibberellin A9 + 2-Oxoglutarate + Oxygen <=> Gibberellin A51 + Succinate + CO2 (R06337, EC 1.14.11.13). Catalysed by gibberellin 2beta-dioxygenase: 140803655, 140812259, 140813216, 140814927, 140815197, 140815328, 140818653, 140821255, 140822349, 140829743, 140829922, 140830862, 140835773, 140836007, 140837732.
  Gibberellin A51 <=> Gibberellin A51-catabolite (R06343, EC 1.14.11.13). Catalysed by gibberellin 2beta-dioxygenase: 140803655, 140812259, 140813216, 140814927, 140815197, 140815328, 140818653, 140821255, 140822349, 140829743, 140829922, 140830862, 140835773, 140836007, 140837732.

Modules complete in this genome:
  Gibberellin A12 biosynthesis, plants, GAPP => GA12 (M00927)
  Gibberellin A4/A1 biosynthesis, plants, GA12/GA53 => GA4/GA1 (M00928)
